A KEGG organism pathway
Organism: Opitutaceae bacterium TAV5 (Prokaryotes > Bacteria > Verrucomicrobiota > unclassified Opitutaceae)
Derived from the reference map by orthology, which does not show that the pathway is active here.

Interactions and regulation (reference wiring, genes placed by orthology)
  Key: -> activation, -| inhibition, => induced expression, =| repressed expression, --- binding, -+- dissociation, ..> indirect effect, -/- lost interaction, ... state change.
  beta-Lactam antibiotics -| OPIT5_16235 [mrdA]; the complex of OPIT5_01690 [acrB] group (OPIT5_01690 [acrB], OPIT5_03185 [acrB], OPIT5_07435 [acrB], OPIT5_18655 [acrB], OPIT5_18685 [acrB]) + OPIT5_01695 [acrA] group (OPIT5_01695 [acrA], OPIT5_03175 [acrA], OPIT5_07430 [acrA], OPIT5_18650 [acrA], OPIT5_18680 [acrA]) + OPIT5_18095 [tolC] group (OPIT5_18095 [tolC], OPIT5_18660 [tolC], OPIT5_01685 [oprM], OPIT5_07440 [oprM], OPIT5_18690 [oprM])
  beta-Lactam antibiotics -> OPIT5_13110 [oppA] group (OPIT5_13110 [oppA], OPIT5_15235 [oppA], OPIT5_24210 [oppA], OPIT5_20585 [oppB], OPIT5_20590 [oppC]) (indirect effect)

Genes
  OPIT5_13110: ABC transporter substrate-binding protein [K15580]
  OPIT5_15235: ABC transporter substrate-binding protein [K15580]
  OPIT5_24210: peptide ABC transporter substrate-binding protein [K15580]
  OPIT5_20585: ABC transporter [K15581]
  OPIT5_20590: ABC transporter permease [K15582]
  OPIT5_28965: CopY family transcriptional regulator [K02171]
  OPIT5_29475: beta-lactamase [K02171]
  OPIT5_01695: acriflavin resistance protein [K03585]
  OPIT5_03175: RND transporter [K03585]
  OPIT5_07430: hemolysin D [K03585]
  OPIT5_18650: RND transporter [K03585]
  OPIT5_18680: hemolysin D [K03585]
  OPIT5_01690: acriflavin resistance protein [K18138]
  OPIT5_03185: multidrug transporter [K18138]
  OPIT5_07435: multidrug transporter [K18138]
  OPIT5_18655: acriflavine resistance protein B [K18138]
  OPIT5_18685: multidrug transporter [K18138]
  OPIT5_01685: RND transporter [K18139]
  OPIT5_07440: multidrug transporter [K18139]
  OPIT5_18690: multidrug transporter [K18139]
  OPIT5_18095: transporter [K12340]
  OPIT5_18660: transporter [K12340]
  OPIT5_16235: peptidoglycan glycosyltransferase [K05515; EC 3.4.16.4]

This pathway is beta-Lactam resistance - Opitutaceae bacterium TAV5.
KEGG pathway obt01501
Class: Human Diseases > Drug resistance: antimicrobial
